Pathway: Base excision repair - Bacteroides pectinophilus
KEGG pathway bpen03410
Organism: Bacteroides pectinophilus (Prokaryotes > Bacteria > Clostridia > unclassified Eubacteriales)
The steps and any description are KEGG's general ones. This genome's genes are matched to them by orthology.
Class: Genetic Information Processing > Replication and repair

## Genes
  NQ488_04925: DNA-3-methyladenine glycosylase [K03660; EC 3.2.2.-, 4.2.99.18]
  NQ488_02830: endonuclease III [K10773; EC 3.2.2.-, 4.2.99.18]
  ung (NQ488_06960): uracil-DNA glycosylase [K03648; EC 3.2.2.27]
  NQ488_00145: deoxyribonuclease IV [K01151; EC 3.1.21.2]
  polA (NQ488_07660): DNA polymerase I [K02335; EC 2.7.7.7]
  recJ (NQ488_05220): single-stranded-DNA-specific exonuclease RecJ [K07462; EC 3.1.-.-]
  ligA (NQ488_06005): NAD-dependent DNA ligase LigA [K01972; EC 6.5.1.2]
